A KEGG organism pathway
Organism: Lactiplantibacillus plantarum JDM1 (Prokaryotes > Bacteria > Bacilli > Lactiplantibacillus)
Genes are placed on KEGG's reference pathway by orthology. The organism may not use every step.

Interactions and regulation (reference wiring, genes placed by orthology)
  Key: -> activation, -| inhibition, => induced expression, =| repressed expression, --- binding, -+- dissociation, ..> indirect effect, -/- lost interaction, ... state change.
  dltD --- dltB
  dltC2/dltC1 --- D-Alanine

Genes
  lytH (JDM1_1672): N-acetylmuramoyl-L-alanine amidase [K01448; EC 3.5.1.28]
  htrA (JDM1_0056): serine protease HtrA [K04771; EC 3.4.21.107]
  dltA (JDM1_1687): D-alanine-D-alanyl carrier protein ligase [K03367; EC 6.1.1.13]
  dltB (JDM1_1686): D-alanyl transfer protein DltB [K03739]
  dltC2 (JDM1_1176): D-alanine-poly(phosphoribitol) ligase subunit 2 [K14188; EC 6.1.1.13]
  dltC1 (JDM1_1685): D-alanine-poly(phosphoribitol) ligase subunit 2 [K14188; EC 6.1.1.13]
  dltD (JDM1_1684): D-alanyl transfer protein DltD [K03740]
  JDM1_0562: integral membrane protein (putative) [K14205; EC 2.3.2.3]

Name of this pathway: Cationic antimicrobial peptide (CAMP) resistance - Lactiplantibacillus plantarum JDM1
KEGG pathway lpj01503
Class: Human Diseases > Drug resistance: antimicrobial

Cationic antimicrobial peptides (CAMPs) play an important role in host defense against microbial infection and are key components of the innate immune response. These are found among all classes of life ranging from prokaryotes to humans. In addition to the natural peptides, thousands of synthetic variants have been produced. CAMPs weaken the integrity of the bacterial inner and outer membranes and subsequently kill bacterial cells. On the other hand, bacteria have developed a number of mechanisms against CAMPs. These resistance mechanisms include decreased affinity to CAMPs by substitution of anionic cell surface constituents with cationic molecules; biosynthesis and crosslinking of cell envelope components; external trapping mechanisms that bind or neutralize the CAMPs by direct secretion of proteins, or the release of CAMPs binding molecules from the host cell surface; membrane efflux pumps; and production of peptidases.
